A KEGG organism pathway
Organism: Tyto alba (Barn owl) (Eukaryotes > Animals > Birds > Strigiformes)
The steps and any description are KEGG's general ones. This genome's genes are matched to them by orthology.

## Genes
HSPG2 (116959522): basement membrane-specific heparan sulfate proteoglycan core protein isoform X1 [K06255]
SLC10A1 (104366753): sodium/bile acid cotransporter isoform X1 [K14341]
EGFR (104366457): epidermal growth factor receptor isoform X3 [K04361; EC 2.7.10.1]
SCARB1 (104355960): scavenger receptor class B member 1 isoform X1 [K13885]
CD81 (104359528): CD81 antigen [K06508]
CLDN20 (104356942): claudin-20 [K06087]
CLDN8 (104357584): claudin-8 [K06087]
104357585: claudin-8-like [K06087]
104359607: claudin-16 isoform X1 [K06087]
CLDN1 (104361322): claudin-1 [K06087]
CLDN18 (104361586): claudin-18 isoform X1 [K06087]
CLDN12 (104362059): claudin-12 [K06087]
CLDN19 (104362716): claudin-19 isoform X1 [K06087]
104364113: claudin-22 [K06087]
CLDN2 (104364624): claudin-2 [K06087]
CLDN16 (104365977): claudin-16 [K06087]
104366889: claudin-19 [K06087]
CLDN14 (104366901): claudin-14 [K06087]
CLDN10 (104367455): claudin-10 isoform X2 [K06087]
104368890: claudin-4 [K06087]
CLDN11 (104369385): claudin-11 [K06087]
CLDN34 (116960153): claudin-34 [K06087]
CLDN3 (116964213): claudin-3 [K06087]
116964434: claudin-4-like [K06087]
CLDN23 (116965178): claudin-23 [K06087]
CLDN5 (116965351): claudin-5 [K06087]
CLDN25 (122154123): putative claudin-25 [K06087]
116963234: occludin [K06088]
122153655: LOW QUALITY PROTEIN: occludin-like [K06088]
CD9 (104359662): CD9 antigen [K06460]
LAMP2 (104359836): lysosome-associated membrane glycoprotein 2 isoform X1 [K06528]
LAMP1 (104365117): lysosome-associated membrane glycoprotein 1 isoform X1 [K06528]
104363178: dipeptidyl peptidase 4 [K01278; EC 3.4.14.5]
PDCD6IP (104364360): programmed cell death 6-interacting protein isoform X1 [K12200]
IST1 (104355854): IST1 homolog [K19476]
CHMP1B (104360251): charged multivesicular body protein 1b [K12197]
CHMP1A (116961684): charged multivesicular body protein 1a [K12197]
CHMP4B (104367109): charged multivesicular body protein 4b [K12194]
CHMP7 (104356239): charged multivesicular body protein 7 [K15053]
VPS4B (104364651): vacuolar protein sorting-associated protein 4B [K12196]
VPS4A (116965629): LOW QUALITY PROTEIN: vacuolar protein sorting-associated protein 4A [K12196]
CD63 (116964442): CD63 antigen [K06497]
EPCAM (104367281): epithelial cell adhesion molecule [K06737]
TGOLN2 (104362346): trans-Golgi network integral membrane protein 2 [K27870]
TSG101 (104358992): tumor susceptibility gene 101 protein isoform X1 [K12183]

Name of this pathway: Virion - Hepatitis viruses - Tyto alba (Barn owl)
KEGG pathway tala03272
Class: Genetic Information Processing > Information processing in viruses
